One carbon pool by folate - Psychrobacillus psychrodurans
KEGG pathway ppsn00670
Organism: Psychrobacillus psychrodurans (Prokaryotes > Bacteria > Bacilli > Psychrobacillus)
Derived from the reference map by orthology, which does not show that the pathway is active here.
Class: Metabolism > Metabolism of cofactors and vitamins

[C1-unit interconversion, prokaryotes (module M00140, partly present)]
(1) Tetrahydrofolate <=> 5,10-Methylenetetrahydrofolate. 5,10-Methylenetetrahydrofolate + Glycine + H2O <=> Tetrahydrofolate + L-Serine (R00945, EC 2.1.2.1). Catalysed by glycine hydroxymethyltransferase: glyA (ACQCPR_03500).
(2) 5,10-Methylenetetrahydrofolate <=> 5,10-Methenyltetrahydrofolate. 5,10-Methylenetetrahydrofolate + NADP+ <=> 5,10-Methenyltetrahydrofolate + NADPH (R01220, EC 1.5.1.5). Catalysed by methylenetetrahydrofolate dehydrogenase (NADP+) / methenyltetrahydrofolate cyclohydrolase: folD (ACQCPR_10800).
(3) 5,10-Methenyltetrahydrofolate <=> 10-Formyltetrahydrofolate. 5,10-Methenyltetrahydrofolate + H2O <=> 10-Formyltetrahydrofolate + H+ (R01655, EC 3.5.4.9). Catalysed by methylenetetrahydrofolate dehydrogenase (NADP+) / methenyltetrahydrofolate cyclohydrolase: folD.
(4) 10-Formyltetrahydrofolate <=> Tetrahydrofolate. Reaction R00943. No gene is listed for this step.

[Further reactions]
L-Cystathionine => L-Cysteine. L-Cystathionine + H2O <=> L-Cysteine + Ammonia + 2-Oxobutanoate (R01001, EC 4.4.1.1). Catalysed by cystathionine gamma-lyase / homocysteine desulfhydrase: ACQCPR_14590.
L-Methionine => S-Adenosyl-L-methionine. Orthophosphate + Diphosphate + S-Adenosyl-L-methionine <=> ATP + L-Methionine + H2O (R00177, EC 2.5.1.6). Catalysed by S-adenosylmethionine synthetase: metK (ACQCPR_12810).
5-Methyltetrahydrofolate <=> Tetrahydrofolate. 5-Methyltetrahydrofolate + L-Homocysteine <=> Tetrahydrofolate + L-Methionine (R00946, EC 2.1.1.13). Catalysed by 5-methyltetrahydrofolate--homocysteine methyltransferase: metH (ACQCPR_16350); methionine synthase / methylenetetrahydrofolate reductase (NADH): ACQCPR_16355.
Tetrahydrofolate <=> 5,10-Methylenetetrahydrofolate. [Protein]-S8-aminomethyldihydrolipoyllysine + Tetrahydrofolate <=> Dihydrolipoylprotein + 5,10-Methylenetetrahydrofolate + Ammonia (R04125, EC 2.1.2.10). Catalysed by glycine cleavage system T protein (aminomethyltransferase): gcvT (ACQCPR_10920).
5,10-Methylenetetrahydrofolate <=> Dihydrofolate. dUMP + 5,10-Methylenetetrahydrofolate <=> Dihydrofolate + dTMP (R02101, EC 2.1.1.45). Catalysed by thymidylate synthase: ACQCPR_08570.
Dihydrofolate <=> Tetrahydrofolate. Tetrahydrofolate + NAD+ <=> Dihydrofolate + NADH + H+ (R00936, EC 1.5.1.3). Catalysed by dihydrofolate reductase: ACQCPR_08575.
Dihydrofolate <=> Tetrahydrofolate. Tetrahydrofolate + NADP+ <=> Dihydrofolate + NADPH + H+ (R00939, EC 1.5.1.3). Catalysed by dihydrofolate reductase: ACQCPR_08575.
5,10-Methylenetetrahydrofolate => 5-Methyltetrahydrofolate. 5-Methyltetrahydrofolate + NAD+ <=> 5,10-Methylenetetrahydrofolate + NADH + H+ (R07168, EC 1.5.1.54). Catalysed by methionine synthase / methylenetetrahydrofolate reductase (NADH): ACQCPR_16355.
5,10-Methenyltetrahydrofolate => Folinic acid. Folinic acid <=> 5,10-Methenyltetrahydrofolate + H2O (R02300, EC 2.1.2.10). Catalysed by glycine cleavage system T protein (aminomethyltransferase): gcvT.
Folinic acid => 5,10-Methenyltetrahydrofolate. ATP + Folinic acid + H+ <=> ADP + Orthophosphate + 5,10-Methenyltetrahydrofolate (R02301, EC 6.3.3.2). Catalysed by 5-formyltetrahydrofolate cyclo-ligase: ACQCPR_11000.
5,10-Methenyltetrahydrofolate => Tetrahydrofolate. 5'-Phosphoribosylglycinamide + 5,10-Methenyltetrahydrofolate + H2O <=> 5'-Phosphoribosyl-N-formylglycinamide + Tetrahydrofolate (R04326, EC 2.1.2.2). Catalysed by phosphoribosylglycinamide formyltransferase 1: purN (ACQCPR_16170).
10-Formyltetrahydrofolate => Tetrahydrofolate. 10-Formyltetrahydrofolate + H2O <=> Formate + Tetrahydrofolate (R00944, EC 3.5.1.10). Catalysed by formyltetrahydrofolate deformylase: purU (ACQCPR_16775).
10-Formyltetrahydrofolate <=> Tetrahydrofolate. 10-Formyltetrahydrofolate + 5'-Phosphoribosylglycinamide <=> Tetrahydrofolate + 5'-Phosphoribosyl-N-formylglycinamide (R04325, EC 2.1.2.2). Catalysed by phosphoribosylglycinamide formyltransferase 1: purN.
10-Formyltetrahydrofolate <=> Tetrahydrofolate. 10-Formyltetrahydrofolate + 1-(5'-Phosphoribosyl)-5-amino-4-imidazolecarboxamide <=> Tetrahydrofolate + 1-(5'-Phosphoribosyl)-5-formamido-4-imidazolecarboxamide (R04560, EC 2.1.2.3). Catalysed by phosphoribosylaminoimidazolecarboxamide formyltransferase / IMP cyclohydrolase: purH (ACQCPR_16165).
Folate => Tetrahydrofolate. Tetrahydrofolate + 2 NAD+ <=> Folate + 2 NADH + 2 H+ (R00937, EC 1.5.1.3). Catalysed by dihydrofolate reductase: ACQCPR_08575.
Folate => Tetrahydrofolate. Tetrahydrofolate + 2 NADP+ <=> Folate + 2 NADPH + 2 H+ (R00940, EC 1.5.1.3). Catalysed by dihydrofolate reductase: ACQCPR_08575.
Folate <=> Dihydrofolate. Dihydrofolate + NAD+ <=> Folate + NADH + H+ (R02235, EC 1.5.1.3). Catalysed by dihydrofolate reductase: ACQCPR_08575.
Folate <=> Dihydrofolate. Dihydrofolate + NADP+ <=> Folate + NADPH + H+ (R02236, EC 1.5.1.3). Catalysed by dihydrofolate reductase: ACQCPR_08575.

[Other genes on the map]
gcvPA (ACQCPR_10915): (GenBank) aminomethyl-transferring glycine dehydrogenase subunit GcvPA [K00282; EC 1.4.4.2]
gcvPB (ACQCPR_10910): (GenBank) aminomethyl-transferring glycine dehydrogenase subunit GcvPB [K00283; EC 1.4.4.2]
lpdA (ACQCPR_05710): (GenBank) dihydrolipoyl dehydrogenase [K00382; EC 1.8.1.4]
lpdA (ACQCPR_10725): (GenBank) dihydrolipoyl dehydrogenase [K00382; EC 1.8.1.4]
gcvH (ACQCPR_13610): (GenBank) glycine cleavage system protein GcvH [K02437]

[Modules complete in this genome]
Glycine cleavage system (M00621)
